Gluconeogenesis in Archaeoglobus fulgidus DSM 4304

Class: Carbohydrate biosynthesis. Proteins placed by automatic annotation (unreviewed entries).

Member: fructose-bisphosphatase (EC 3.1.3.11); fructose-bisphosphate aldolase (EC 4.1.2.13). Genes: fbp (AF_1442, O28830)
  beta-D-fructose 1,6-bisphosphate + H2O = beta-D-fructose 6-phosphate + phosphate [RHEA:11064]
  beta-D-fructose 1,6-bisphosphate = D-glyceraldehyde 3-phosphate + dihydroxyacetone phosphate [RHEA:14729]
